Organism: Aristaeella lactis WTE2008, genome GCF_018118585.1 (Clostridia); 5 of 24 orthologous groups of one pathway present.

- CobQ, Cobyric acid synthase (COG1492; EC 6.3.5.10): JYE50_RS00605 (WP_084095954.1, 506 aa)
- CbiB, Cobalamin biosynthesis protein CobD/CbiB (COG1270; EC 6.3.1.10): JYE50_RS00610 (WP_084095955.1, 313 aa)
- CobU, Adenosyl cobinamide kinase/adenosyl cobinamide phosphate guanylyltransferase (COG2087; EC 2.7.7.62;EC 2.7.1.156): JYE50_RS00625 (WP_084095958.1, 171 aa), JYE50_RS00635 (WP_179138337.1, 109 aa)
- CobS, Cobalamin synthase CobS (adenosylcobinamide-GDP ribazoletransferase) (COG0368; EC 2.7.8.26): JYE50_RS00630 (WP_084095959.1, 253 aa)
- CobT, NaMN:DMB phosphoribosyltransferase (COG2038; EC 2.4.2.21): JYE50_RS00620 (WP_084095957.1, 339 aa)
Not found in this genome: CysG (COG0007), CobF (COG2243), CobJ (COG1010), CobM (COG2875), CobK (COG2099), CobL (COG2241), CobL (COG2242), CobH (COG2082), CobB (COG1797), CobN (COG1429), CobT2 (COG4547), BtuR (COG2109), PduO (COG2096), CobY (COG2266), CbiK (COG4822), SirB (COG2138), CbiG (COG2073), CbiD (COG1903), CbiZ (COG1865)

Pathway or system: Cobalamine/B12 biosynthesis.
